Organism: Parasulfuritortus cantonensis. Proteins placed by automatic annotation (unreviewed entries).

Member: glutamate racemase (EC 5.1.1.3). Genes: murI (EZJ19_04720, A0A4R1BH53)
  L-glutamate = D-glutamate [RHEA:12813]
Member: UDP-N-acetylmuramoyl-L-alanine--D-glutamate ligase (EC 6.3.2.9). Genes: murD (EZJ19_01875, A0A4R1BMN3)
  UDP-N-acetyl-alpha-D-muramoyl-L-alanine + D-glutamate + ATP = UDP-N-acetyl-alpha-D-muramoyl-L-alanyl-D-glutamate + ADP + phosphate + H(+) [RHEA:16429]
Member: UDP-N-acetylglucosamine 1-carboxyvinyltransferase (EC 2.5.1.7). Genes: murA (EZJ19_02090, A0A4R1BM99)
  phosphoenolpyruvate + UDP-N-acetyl-alpha-D-glucosamine = UDP-N-acetyl-3-O-(1-carboxyvinyl)-alpha-D-glucosamine + phosphate [RHEA:18681]
Member: UDP-N-acetylmuramoyl-L-alanyl-D-glutamate--2,6-diaminopimelate ligase (EC 6.3.2.13). Genes: murE (EZJ19_01860, A0A4R1BMI3)
  UDP-N-acetyl-alpha-D-muramoyl-L-alanyl-D-glutamate + meso-2,6-diaminopimelate + ATP = UDP-N-acetyl-alpha-D-muramoyl-L-alanyl-gamma-D-glutamyl-meso-2,6-diaminopimelate + ADP + phosphate + H(+) [RHEA:23676]
Member: peptidoglycan glycosyltransferase (EC 2.4.99.28). Genes: rodA (EZJ19_11095, A0A4R1B8Y5), mtgA (EZJ19_07425, A0A4R1BEC9), pbpC (EZJ19_06000, A0A4R1BF45), EZJ19_04585 (A0A4R1BIV6)
  [GlcNAc-(1->4)-Mur2Ac(oyl-L-Ala-gamma-D-Glu-L-Lys-D-Ala-D-Ala)](n)-di-trans,octa-cis-undecaprenyl diphosphate + beta-D-GlcNAc-(1->4)-Mur2Ac(oyl-L-Ala-gamma-D-Glu-L-Lys-D-Ala-D-Ala)-di-trans,octa-cis-undecaprenyl diphosphate = [GlcNAc-(1->4)-Mur2Ac(oyl-L-Ala-gamma-D-Glu-L-Lys-D-Ala-D-Ala)](n+1)-di-trans,octa-cis-undecaprenyl diphosphate + di-trans,octa-cis-undecaprenyl diphosphate + H(+) [RHEA:23708]
Member: UDP-N-acetylmuramoyl-tripeptide--D-alanyl-D-alanine ligase (EC 6.3.2.10). Genes: murF (EZJ19_01865, A0A4R1BML1)
  D-alanyl-D-alanine + UDP-N-acetyl-alpha-D-muramoyl-L-alanyl-gamma-D-glutamyl-meso-2,6-diaminopimelate + ATP = UDP-N-acetyl-alpha-D-muramoyl-L-alanyl-gamma-D-glutamyl-meso-2,6-diaminopimeloyl-D-alanyl-D-alanine + ADP + phosphate + H(+) [RHEA:28374]
Member: phospho-N-acetylmuramoyl-pentapeptide-transferase (EC 2.7.8.13). Genes: mraY (EZJ19_01870, A0A4V2NWU3)
  UDP-N-acetyl-alpha-D-muramoyl-L-alanyl-gamma-D-glutamyl-meso-2,6-diaminopimeloyl-D-alanyl-D-alanine + di-trans,octa-cis-undecaprenyl phosphate = di-trans,octa-cis-undecaprenyl diphospho-N-acetyl-alpha-D-muramoyl-L-alanyl-D-glutamyl-meso-2,6-diaminopimeloyl-D-alanyl-D-alanine + UMP [RHEA:28386]
Other members. Genes: mrdA (EZJ19_11100, A0A4R1B5J4), EZJ19_11085 (A0A4R1B785), EZJ19_08685 (A0A4R1BD60), EZJ19_07695 (A0A4R1BDP3), murJ (EZJ19_07060, A0A4R1BEC6), EZJ19_03680 (A0A4R1BL05), EZJ19_02200 (A0A4R1BMH2), ftsI (EZJ19_01855, A0A4R1BMR1)

Pathway: peptidoglycan biosynthesis (cell wall biogenesis) in Parasulfuritortus cantonensis.
